UDP-alpha-D-xylose biosynthesis in Bacteroides stercoris

Class: Nucleotide-sugar biosynthesis. Proteins placed by automatic annotation (unreviewed entries).

Other members. Genes: AA415_00170 (A0A108TCU7)
